Glutamine biosynthesis in Aureliella helgolandensis Q31a

Genome GCF_007752135.1 (Planctomycetota); 6 of 6 orthologous groups present.

- GdhA, Glutamate dehydrogenase (COG0334; EC 1.4.1.2;EC 1.4.1.4): Q31a_RS06010 (WP_145075454.1, 411 aa), Q31a_RS15725 (WP_145079752.1, 445 aa)
  L-glutamate + NAD(+) + H2O = 2-oxoglutarate + NH4(+) + NADH + H(+); L-glutamate + NADP(+) + H2O = 2-oxoglutarate + NH4(+) + NADPH + H(+)
- GlnA, Glutamine synthetase (COG0174; EC 6.3.1.2): Q31a_RS15190 (WP_145079467.1, 477 aa), Q31a_RS27405 (WP_145085312.1, 337 aa)
  L-glutamate + NH4(+) + ATP = L-glutamine + ADP + phosphate + H(+)
- GltB1, Glutamate synthase domain 1 (COG0067; EC 1.4.1.13): Q31a_RS25485 (WP_145084284.1, 1531 aa)
  2 L-glutamate + NADP(+) = L-glutamine + 2-oxoglutarate + NADPH + H(+)
- GltB2, Glutamate synthase domain 2 (COG0069; EC 1.4.1.13): Q31a_RS22460 (WP_197355523.1, 513 aa), Q31a_RS25485 (WP_145084284.1, 1531 aa)
  2 L-glutamate + NADP(+) = L-glutamine + 2-oxoglutarate + NADPH + H(+)
- GltB3, Glutamate synthase domain 3 (COG0070; EC 1.4.1.13): Q31a_RS22555 (WP_145082813.1, 220 aa), Q31a_RS25485 (WP_145084284.1, 1531 aa)
  2 L-glutamate + NADP(+) = L-glutamine + 2-oxoglutarate + NADPH + H(+)
- GltD, NADPH-dependent glutamate synthase small chain (COG0493; EC 1.4.1.13): Q31a_RS25490 (WP_145084287.1, 528 aa)
  2 L-glutamate + NADP(+) = L-glutamine + 2-oxoglutarate + NADPH + H(+)
